# Glycerophospholipid metabolism - Spirosoma sp. KCTC 42546
KEGG pathway spik00564
Organism: Spirosoma sp. KCTC 42546 (Prokaryotes > Bacteria > Bacteroidota > Spirosoma)
Genes are placed on KEGG's reference pathway by orthology. The organism may not use every step.
Only part of this genome's gene assignments is listed here.
Class: Metabolism > Lipid metabolism

Phosphatidylethanolamine (PE) biosynthesis, PA => PS => PE (module M00093, complete in this genome):
1. Phosphatidate => CDP-diacylglycerol. CTP + Phosphatidate <=> Diphosphate + CDP-diacylglycerol (R01799, EC 2.7.7.41). Catalysed by phosphatidate cytidylyltransferase: EXU85_14055.
2. CDP-diacylglycerol => Phosphatidylserine. CDP-diacylglycerol + L-Serine <=> CMP + Phosphatidylserine (R01800, EC 2.7.8.8). Catalysed by CDP-diacylglycerol---serine O-phosphatidyltransferase: pssA (EXU85_09565).
3. Phosphatidylserine => Phosphatidylethanolamine. Phosphatidylserine <=> Phosphatidylethanolamine + CO2 (R02055, EC 4.1.1.65). Catalysed by phosphatidylserine decarboxylase: EXU85_00355.

Further reactions:
- 1,2-Diacyl-sn-glycerol => Phosphatidate. ATP + 1,2-Diacyl-sn-glycerol <=> ADP + Phosphatidate (R02240, EC 2.7.1.107). Catalysed by diacylglycerol kinase (ATP): EXU85_10210.
- Phosphatidylcholine => Choline phosphate + 1,2-Diacyl-sn-glycerol. Phosphatidylcholine + H2O <=> 1,2-Diacyl-sn-glycerol + Choline phosphate (R01312, EC 3.1.4.3). Catalysed by phospholipase C: EXU85_11730.
- sn-Glycero-3-phosphocholine => sn-Glycerol 3-phosphate + Choline. sn-Glycero-3-phosphocholine + H2O <=> Choline + sn-Glycerol 3-phosphate (R01030, EC 3.1.4.46). Catalysed by glycerophosphoryl diester phosphodiesterase: EXU85_01235, EXU85_08255, EXU85_09595, EXU85_13840, EXU85_18115, EXU85_31055.
- sn-Glycerol 3-phosphate <=> Glycerone phosphate. sn-Glycerol 3-phosphate + NAD+ <=> Glycerone phosphate + NADH + H+ (R00842, EC 1.1.1.94). Catalysed by glycerol-3-phosphate dehydrogenase (NAD(P)+): EXU85_10315.
- 1-Acyl-sn-glycerol 3-phosphate => Phosphatidate. Phosphatidate + CoA <=> 1-Acyl-sn-glycerol 3-phosphate + Acyl-CoA (R02241, EC 2.3.1.51). Catalysed by 1-acyl-sn-glycerol-3-phosphate acyltransferase: EXU85_00290, EXU85_04915.
- sn-Glycerol 3-phosphate <=> Glycerone phosphate. sn-Glycerol 3-phosphate + NADP+ <=> Glycerone phosphate + NADPH + H+ (R00844, EC 1.1.1.94). Catalysed by glycerol-3-phosphate dehydrogenase (NAD(P)+): EXU85_10315.
- sn-Glycerol 3-phosphate <=> Glycerone phosphate. sn-Glycerol 3-phosphate + FAD <=> Glycerone phosphate + FADH2 (R00848, EC 1.1.5.3). Catalysed by glycerol-3-phosphate dehydrogenase: EXU85_31850.
- sn-Glycerol 3-phosphate => 1-Acyl-sn-glycerol 3-phosphate. Acyl phosphate + sn-Glycerol 3-phosphate <=> 1-Acyl-sn-glycerol 3-phosphate + Orthophosphate (R12241, EC 2.3.1.275). Catalysed by acyl phosphate:glycerol-3-phosphate acyltransferase: plsY (EXU85_31630).
- Phosphatidylethanolamine => Ethanolamine phosphate + 1,2-Diacyl-sn-glycerol. Phosphatidylethanolamine + H2O <=> 1,2-Diacyl-sn-glycerol + Ethanolamine phosphate (R02052, EC 3.1.4.3). Catalysed by phospholipase C: EXU85_11730.
- Ethanolamine <=> Acetaldehyde. Ethanolamine <=> Acetaldehyde + Ammonia (R00749, EC 4.3.1.7). Catalysed by ethanolamine ammonia-lyase large subunit: EXU85_11740; ethanolamine ammonia-lyase small subunit: EXU85_11745.
- sn-Glycero-3-phosphoethanolamine => Ethanolamine + sn-Glycerol 3-phosphate. sn-Glycero-3-phosphoethanolamine + H2O <=> Ethanolamine + sn-Glycerol 3-phosphate (R01470, EC 3.1.4.46). Catalysed by glycerophosphoryl diester phosphodiesterase: EXU85_01235, EXU85_08255, EXU85_09595, EXU85_13840, EXU85_18115, EXU85_31055.
- Phosphatidylglycerophosphate => Phosphatidylglycerol. Phosphatidylglycerophosphate + H2O <=> Phosphatidylglycerol + Orthophosphate (R02029, EC 3.1.3.27). Catalysed by phosphatidylglycerophosphatase A: EXU85_32930.
- Phosphatidylglycerol => 1,2-Diacyl-sn-glycerol + 1,2-Diacyl-sn-glycerol. Phosphatidylglycerol + H2O <=> 1,2-Diacyl-sn-glycerol + sn-Glycerol 3-phosphate (R02027, EC 3.1.4.3). Catalysed by phospholipase C: EXU85_11730.

Modules complete in this genome:
- Phosphatidylethanolamine (PE) biosynthesis, PA => PS => PE (M00093)
